A KEGG organism pathway
Organism: Geitlerinema sp. PCC 7407 (Prokaryotes > Bacteria > Cyanobacteriota > Geitlerinema)
Projected from a reference pathway through KEGG orthologs, so not all of it need apply to this organism.
Only part of this genome's gene assignments is listed here.

[Reactions]
  Acrylamide => Acrylic acid. Acrylic acid + Ammonia <=> Acrylamide + H2O (R05551, EC 3.5.1.4). Catalysed by amidase: GEI7407_1337.
  2-Phenylacetamide => Phenylacetic acid. 2-Phenylacetamide + H2O <=> Phenylacetic acid + Ammonia (R02540, EC 3.5.1.4). Catalysed by amidase: GEI7407_1337.

Name of this pathway: Styrene degradation - Geitlerinema sp. PCC 7407
KEGG pathway gei00643
Class: Metabolism > Xenobiotics biodegradation and metabolism
